Clusters of the STRING functional association network
Organism: Mediterraneibacter gnavus
Each line gives the genes, then the name.

hcp, CDL25_04485, CDL23_04220, CDL18_01660, GCA_900067245_00763, CDL20_09850, CDL18_01895, CDL18_01900, CDL20_09865, CDL18_01910, CDL18_01915, GCA_900067245_00771, feoB, CDL18_01925, CDL18_01930, CDL20_09895, CDL18_01940, CDL18_09915, CDL23_11305, cooS, CDL20_08945, CDL24_04345, feoB-2, CDL18_03920, CDL18_03925, CDL23_01410, CDL23_01420, CDL24_02695, GCA_900067245_02401, GCA_900067245_02402, GCA_900067245_02403, GCA_900067245_02404, GCA_900067245_02405, GCA_900067245_02963, GCA_900067245_02964, CDL27_02205, CDL24_07535, CDL23_05530, CDL25_10300, CDL25_10305, GCA_900067245_03499, GCA_900067245_03500, CDL27_15915, CDL27_15920, CDL27_15925, CDL27_15930, CDL27_15935, ldh-2, CDL27_15945, CDL27_15950, GCA_900067245_03509, GCA_900067245_03510 -> Mixed, incl. Response to toxic substance, and Electron transfer activity
hcp, CDL25_04485, CDL23_04220, CDL18_01660, CDL18_09915, CDL23_11305, cooS, CDL20_08945, CDL24_04345, CDL18_03920, CDL18_03925, CDL24_02695, GCA_900067245_02401, GCA_900067245_02402, GCA_900067245_02403, GCA_900067245_02404, GCA_900067245_02405, GCA_900067245_02963, GCA_900067245_02964, CDL27_02205, CDL25_10300, CDL25_10305, GCA_900067245_03499, GCA_900067245_03500, CDL27_15915, CDL27_15920, CDL27_15925, CDL27_15930, CDL27_15935, ldh-2, CDL27_15945, CDL27_15950, GCA_900067245_03509, GCA_900067245_03510 -> Mixed, incl. Rubredoxin-like domain, and Response to oxidative stress
hcp, CDL25_04485, CDL18_09915, CDL23_11305, cooS, CDL20_08945, CDL24_04345, CDL18_03920, CDL18_03925, CDL24_02695, GCA_900067245_02404, GCA_900067245_03499, GCA_900067245_03500, CDL27_15915, CDL27_15920, CDL27_15925, CDL27_15930, CDL27_15935, ldh-2, CDL27_15945, CDL27_15950, GCA_900067245_03509, GCA_900067245_03510 -> Mixed, incl. Rubredoxin-like domain, and Prismane-like superfamily
CDL25_04485, CDL18_09915, CDL18_03920, CDL18_03925, GCA_900067245_03499, GCA_900067245_03500, CDL27_15915, CDL27_15920, CDL27_15925, CDL27_15930, CDL27_15935, ldh-2, CDL27_15945, CDL27_15950 -> Mixed, incl. Rubredoxin-like domain, and Ferric-uptake regulator, C-terminal domain
CDL25_04485, CDL27_15930, CDL27_15935, ldh-2, CDL27_15945, CDL27_15950 -> Rubredoxin-like domain, and L-lactate dehydrogenase
GCA_900067245_03499, GCA_900067245_03500, CDL27_15915, CDL27_15920, CDL27_15925 -> Mixed, incl. Response to hydroperoxide, and Alkyl hydroperoxide reductase subunit C/ Thiol specific antioxidant
hcp, CDL23_11305, cooS, CDL20_08945, CDL24_04345, CDL24_02695, GCA_900067245_02404 -> Mixed, incl. Prismane-like superfamily, and 4Fe-4S dicluster domain
GCA_900067245_02401, GCA_900067245_02402, GCA_900067245_02403, GCA_900067245_02405, CDL25_10300, CDL25_10305 -> Mixed, incl. Crp-like helix-turn-helix domain, and 4Fe-4S binding domain
GCA_900067245_00763, CDL20_09850, CDL18_01895, CDL18_01900, CDL20_09865, CDL18_01910, CDL18_01915, GCA_900067245_00771, feoB, CDL18_01925, CDL18_01930, CDL20_09895, CDL18_01940, feoB-2, CDL23_01410, CDL23_01420, CDL24_07535, CDL23_05530 -> Mixed, incl. Ferrous iron transporter FeoA domain, and Metal ion homeostasis
CDL18_01900, CDL20_09865, CDL18_01910, CDL18_01915, GCA_900067245_00771, feoB, CDL18_01925, CDL18_01930, CDL20_09895, CDL18_01940, feoB-2, CDL24_07535, CDL23_05530 -> Mixed, incl. Ferrous iron transporter FeoA domain, and Metal ion homeostasis
CDL18_01915, GCA_900067245_00771, feoB, CDL18_01925, CDL18_01930 -> Ferrous iron transporter FeoA domain, and Iron transport
CDL18_01900, CDL20_09865, CDL18_01910, CDL24_07535, CDL23_05530 -> Mixed, incl. Flavodoxin, and Phosphoenolpyruvate carboxykinase activity
hflX, CDL25_15940, CDL25_15935, CDL25_15930, cadA, CDL18_07340, cadA-2, CDL25_11125, CDL27_08610, CDL27_08615, GCA_900067245_01447, GCA_900067245_01448, GCA_900067245_01449, GCA_900067245_01450, GCA_900067245_01451, GCA_900067245_01452, GCA_900067245_01453, GCA_900067245_01455, GCA_900067245_01456, GCA_900067245_01457, GCA_900067245_01458, GCA_900067245_01459, GCA_900067245_01460, GCA_900067245_01461, CDL25_07895, GCA_900067245_02277, GCA_900067245_02278, GCA_900067245_02279, GCA_900067245_02280, CDL25_11855, GCA_900067245_02282, GCA_900067245_02283, GCA_900067245_02284, GCA_900067245_02285, GCA_900067245_02286, CDL25_11850, CDL25_12805, CDL23_07190, CDL25_07115, CDL25_07110 -> Mixed, incl. ATPase-coupled cation transmembrane transporter activity, and Cellular response to oxygen-containing compound
hflX, CDL25_15940, CDL25_15935, CDL25_15930, cadA, CDL18_07340, cadA-2, CDL25_11125, CDL27_08610, CDL27_08615, GCA_900067245_01447, GCA_900067245_01448, GCA_900067245_01449, GCA_900067245_01450, GCA_900067245_01451, GCA_900067245_01452, GCA_900067245_01453, GCA_900067245_01455, GCA_900067245_01456, GCA_900067245_01457, GCA_900067245_01458, GCA_900067245_01459, GCA_900067245_01460, GCA_900067245_01461, CDL25_07895, CDL25_07115, CDL25_07110 -> Mixed, incl. ATPase-coupled cation transmembrane transporter activity, and Cellular response to oxygen-containing compound
GCA_900067245_01448, GCA_900067245_01450, GCA_900067245_01451, GCA_900067245_01452, GCA_900067245_01453, GCA_900067245_01456, GCA_900067245_01457, GCA_900067245_01458, GCA_900067245_01459, GCA_900067245_01460, GCA_900067245_01461, CDL25_07895, CDL25_07115, CDL25_07110 -> Mixed, incl. Haloacid dehalogenase-like hydrolase, and Cellular response to oxygen-containing compound
GCA_900067245_01448, GCA_900067245_01450, GCA_900067245_01451, GCA_900067245_01452, GCA_900067245_01453 -> Haloacid dehalogenase-like hydrolase, and ATPase-coupled cation transmembrane transporter activity
CDL18_00285, glnS, argS, GCA_900067245_01520, lysS, metG, ileS, tyrS, asnS, proS, trpS, glyQS, recJ, hemZ, hisS, aspS, pheS, pheT, leuS, gltX -> tRNA aminoacylation for protein translation
GCA_900067245_01457, GCA_900067245_01458, GCA_900067245_01459, GCA_900067245_01460, GCA_900067245_01461 -> Mixed, incl. Response to lipid, and Helix_turn_helix, Arsenical Resistance Operon Repressor
hflX, CDL25_15940, CDL25_15935, CDL25_15930, cadA, CDL18_07340 -> Mixed, incl. Redoxin, and Response to lipid
glnS, argS, metG, ileS, asnS, proS, trpS, glyQS, pheS, pheT, leuS, gltX -> Aminoacyl-tRNA synthetase
GCA_900067245_02277, GCA_900067245_02278, GCA_900067245_02279, GCA_900067245_02280, CDL25_11855, GCA_900067245_02282, GCA_900067245_02283, GCA_900067245_02284, GCA_900067245_02285, GCA_900067245_02286, CDL25_11850 -> Mostly uncharacterized, incl. Phospholipase_D-nuclease N-terminal, and Blockage of phagosome acidification
GCA_900067245_02278, GCA_900067245_02279, GCA_900067245_02280, CDL25_11855, GCA_900067245_02282 -> Mixed, incl. Blockage of phagosome acidification, and Thioredoxin domain
GCA_900067245_02283, GCA_900067245_02284, GCA_900067245_02285, GCA_900067245_02286, CDL25_11850 -> Mixed, incl. Phospholipase_D-nuclease N-terminal, and Helix-turn-helix XRE-family like proteins
glnS, argS, metG, ileS, proS, leuS, gltX -> Aminoacyl-tRNA synthetase, class Ia, anticodon-binding, and glutamyl-tRNA aminoacylation
CDL23_01210, CDL23_01205, CDL23_01200, CDL23_08845, CDL24_01195, CDL23_08855, CDL25_01060, CDL23_08865, CDL25_01070, GCA_900067245_00433, CDL27_07915, CDL23_07200, CDL23_07205, CDL27_07900, CDL18_10225, CDL27_02390, GCA_900067245_03011, CDL24_07780, cbiM, cbiN, cbiQ, CDL25_07270, CDL25_07265, cbiD, CobI, cobM, cobJ, cbiT, cbiA, cobT, cobS, CDL24_07710, cobD, CDL18_09275, cobQ, hemC, cobA, CDL23_05680, CDL23_05675, CDL24_07670, CDL23_05665, CDL23_05660, CDL23_05655, cbiC, CDL20_02870, CDL20_02875, CDL25_03755, CDL27_02775, GCA_900067245_03246, CDL20_04515 -> Mixed, incl. Porphyrin and chlorophyll metabolism, and Transition metal ion transmembrane transporter activity
CDL27_07915, CDL23_07200, CDL23_07205, CDL27_07900, CDL18_10225, CDL27_02390, GCA_900067245_03011, CDL24_07780, cbiM, cbiN, cbiQ, CDL25_07270, CDL25_07265, cbiD, CobI, cobM, cobJ, cbiT, cbiA, cobT, cobS, CDL24_07710, cobD, CDL18_09275, cobQ, hemC, cobA, CDL23_05680, CDL23_05675, CDL24_07670, CDL23_05665, CDL23_05660, CDL23_05655, cbiC, CDL20_02870, CDL20_02875, CDL25_03755 -> Porphyrin and chlorophyll metabolism, and Transition metal ion transmembrane transporter activity
CDL27_02390, cbiM, cbiN, cbiQ, CDL25_07270, CDL25_07265, cbiD, CobI, cobM, cobJ, cbiT, cbiA, cobT, cobS, CDL24_07710, cobD, CDL18_09275, cobQ, hemC, cobA, CDL23_05660, CDL23_05655, cbiC, CDL20_02870, CDL25_03755 -> Porphyrin and chlorophyll metabolism
CDL27_02390, CDL25_07265, cbiD, CobI, cobM, cobJ, cbiT, cbiA, cobT, cobS, CDL24_07710, hemC, cobA, CDL23_05660, CDL23_05655, cbiC, CDL20_02870 -> Porphyrin and chlorophyll metabolism
CDL27_02390, CDL25_07265, cbiD, CobI, cobM, cobJ, cbiT, cbiA, hemC, cobA, cbiC, CDL20_02870 -> Porphyrin and chlorophyll metabolism
CDL27_02390, CDL25_07265, cbiD, CobI, cobM, cobJ, cbiT -> Tetrapyrrole methylase, and Cobalt
cobT, cobS, CDL24_07710, CDL23_05660, CDL23_05655 -> Cobinamide phosphate guanylyltransferase activity, and Phosphoglycerate mutase family
CDL27_07915, CDL23_07200, CDL23_07205, CDL27_07900, CDL18_10225 -> Oligopeptide/dipeptide ABC transporter, C-terminal, and Nickel cation transmembrane transporter activity
CDL23_01210, CDL23_01205, CDL23_01200, CDL23_08845, CDL24_01195, CDL23_08855, CDL25_01060 -> ABC transporter, permease protein, BtuC-like, and Periplasmic binding protein
CDL18_14640, GCA_900067245_01689, GCA_900067245_01690, GCA_900067245_01691, GCA_900067245_01692, GCA_900067245_01693, GCA_900067245_01694, GCA_900067245_01696, GCA_900067245_01698, GCA_900067245_01699, GCA_900067245_01700, GCA_900067245_01701, GCA_900067245_01702, GCA_900067245_01703, GCA_900067245_01704, CDL18_04295, CDL25_10115, ecfA, ecfA-2, ecfT, truA-2, CDL23_11545, CDL20_08315, CDL27_02055 -> Mixed, incl. Vitamin transport, and Cys/Met metabolism PLP-dependent enzyme
CDL18_14640, GCA_900067245_01701, GCA_900067245_01702, GCA_900067245_01703, CDL18_04295, CDL25_10115, ecfA, ecfA-2, ecfT, truA-2, CDL23_11545, CDL20_08315, CDL27_02055 -> Mixed, incl. Vitamin transport, and ABC transporter, CbiO/EcfA subunit
GCA_900067245_01701, GCA_900067245_01702, GCA_900067245_01703, ecfA, ecfA-2, ecfT -> ABC transporter, CbiO/EcfA subunit, and Cobalt transport protein
GCA_900067245_01689, GCA_900067245_01690, GCA_900067245_01691, GCA_900067245_01692, GCA_900067245_01693, GCA_900067245_01694, GCA_900067245_01696, GCA_900067245_01698, GCA_900067245_01699, GCA_900067245_01700, GCA_900067245_01704 -> Mixed, incl. Cys/Met metabolism PLP-dependent enzyme, and Inosine-uridine preferring nucleoside hydrolase
GCA_900067245_01689, GCA_900067245_01690, GCA_900067245_01691, GCA_900067245_01692, GCA_900067245_01693, GCA_900067245_01694 -> Cys/Met metabolism PLP-dependent enzyme, and Suppression of phagosomal maturation
GCA_900067245_01696, GCA_900067245_01698, GCA_900067245_01699, GCA_900067245_01700, GCA_900067245_01704 -> Mixed, incl. 1-butanol metabolic process, and Tryptophan metabolic process
CDL23_01645, CDL20_12525, GCA_900067245_01708, GCA_900067245_01709, CDL27_05110 -> Uroporphyrinogen decarboxylase activity, and Cobalamin synthesis protein cobW C-terminal domain
